S-adenosylmethioninamine biosynthesis in Priestia veravalensis

Class: Amine and polyamine biosynthesis. Proteins placed by automatic annotation (unreviewed entries).

Sub-pathway: S-adenosylmethioninamine from S-adenosyl-L-methionine
Step 1 of 1: adenosylmethionine decarboxylase (EC 4.1.1.50). Genes: speH (AS180_12060, A0A0V8JKQ4)
  S-adenosyl-L-methionine + H(+) = S-adenosyl 3-(methylsulfanyl)propylamine + CO2 [RHEA:15981]
